MapMan bin: Cell wall organisation > Casparian strip formation > regulatory protein (MYB36)
Species: Lonicera japonica
Database: MapMan bin assignment (PLAZA 5.0)
Identifier: 21.10.1
Parent bin: Cell wall organisation > Casparian strip formation

Genes assigned to this bin (1):
- Lj9C688G7
